A KEGG organism pathway
Organism: Dechloromonas aromatica (Prokaryotes > Bacteria > Betaproteobacteria > Dechloromonas)
Projected from a reference pathway through KEGG orthologs, so not all of it need apply to this organism.

Reaction sequence 1
1. L-Aspartate => 4-Phospho-L-aspartate. ATP + L-Aspartate <=> ADP + 4-Phospho-L-aspartate (R00480, EC 2.7.2.4). Catalysed by aspartate kinase: Daro_2515.
2. 4-Phospho-L-aspartate => L-Aspartate 4-semialdehyde. L-Aspartate 4-semialdehyde + Orthophosphate + NADP+ <=> 4-Phospho-L-aspartate + NADPH + H+ (R02291, EC 1.2.1.11). Catalysed by aspartate-semialdehyde dehydrogenase: Daro_0865.
3. L-Aspartate 4-semialdehyde <=> L-Homoserine. L-Homoserine + NAD+ <=> L-Aspartate 4-semialdehyde + NADH + H+ (R01773, EC 1.1.1.3). Catalysed by homoserine dehydrogenase: Daro_2386. Alternatively: L-Homoserine + NADP+ <=> L-Aspartate 4-semialdehyde + NADPH + H+ (R01775, EC 1.1.1.3). Catalysed by homoserine dehydrogenase: Daro_2386.
4. L-Homoserine => O-Phospho-L-homoserine. ATP + L-Homoserine <=> ADP + O-Phospho-L-homoserine (R01771, EC 2.7.1.39). Catalysed by phosphoserine / homoserine phosphotransferase: Daro_0057; homoserine kinase type II: Daro_0166.
5. O-Phospho-L-homoserine => L-Threonine. O-Phospho-L-homoserine + H2O <=> L-Threonine + Orthophosphate (R01466, EC 4.2.3.1). Catalysed by threonine synthase: Daro_2382.

Reaction sequence 2
1. Glycine + Lipoylprotein <=> [Protein]-S8-aminomethyldihydrolipoyllysine + CO2 (R03425, EC 1.4.4.2). Catalysed by glycine cleavage system P protein (glycine dehydrogenase): Daro_2465.
2. [Protein]-S8-aminomethyldihydrolipoyllysine + Tetrahydrofolate <=> Dihydrolipoylprotein + 5,10-Methylenetetrahydrofolate + Ammonia (R04125, EC 2.1.2.10). Catalysed by glycine cleavage system T protein (aminomethyltransferase): Daro_2463.
3. Dihydrolipoylprotein => Lipoylprotein. Dihydrolipoylprotein + NAD+ <=> Lipoylprotein + NADH + H+ (R03815, EC 1.8.1.4). Catalysed by dihydrolipoyl dehydrogenase: Daro_0440, Daro_2857.
4. From the substrate of step 2: Glycine + Tetrahydrofolate => Ammonia + 5,10-Methylenetetrahydrofolate. Glycine + Tetrahydrofolate + NAD+ <=> 5,10-Methylenetetrahydrofolate + Ammonia + CO2 + NADH + H+ (R01221, EC 1.4.1.27). Catalysed by glycine cleavage system P protein (glycine dehydrogenase): Daro_2465; dihydrolipoyl dehydrogenase: Daro_0440, Daro_2857; glycine cleavage system T protein (aminomethyltransferase): Daro_2463; glycine cleavage system H protein: Daro_1809, Daro_2464.

Reaction sequence 3 (genes listed for only part of it)
1. 3-Phospho-D-glycerate <=> 3-Phosphonooxypyruvate. Reaction R01513. No gene is listed for this step.
2. 3-Phosphonooxypyruvate <=> O-Phospho-L-serine. O-Phospho-L-serine + 2-Oxoglutarate <=> 3-Phosphonooxypyruvate + L-Glutamate (R04173, EC 2.6.1.52). Catalysed by phosphoserine aminotransferase: Daro_0984, Daro_1231.
3. O-Phospho-L-serine => L-Serine. O-Phospho-L-serine + H2O <=> L-Serine + Orthophosphate (R00582, EC 3.1.3.3). Catalysed by phosphoserine phosphatase: Daro_1962; phosphoserine / homoserine phosphotransferase: Daro_0057.

Further reactions
- Glycine <=> L-Serine. 5,10-Methylenetetrahydrofolate + Glycine + H2O <=> Tetrahydrofolate + L-Serine (R00945, EC 2.1.2.1). Catalysed by glycine hydroxymethyltransferase: Daro_0603.
- L-Serine => Pyruvate. L-Serine <=> Pyruvate + Ammonia (R00220, EC 4.3.1.19). Catalysed by threonine dehydratase: Daro_4123.
- L-Threonine => 2-Oxobutanoate. L-Threonine <=> 2-Oxobutanoate + Ammonia (R00996, EC 4.3.1.19). Catalysed by threonine dehydratase: Daro_4123.
- L-Serine => Phosphatidylserine. CDP-diacylglycerol + L-Serine <=> CMP + Phosphatidylserine (R01800, EC 2.7.8.8). Catalysed by CDP-diacylglycerol---serine O-phosphatidyltransferase: Daro_3072.
- L-Serine => L-Tryptophan. L-Serine + Indoleglycerol phosphate <=> L-Tryptophan + D-Glyceraldehyde 3-phosphate + H2O (R02722, EC 4.2.1.20). Catalysed by tryptophan synthase alpha chain: Daro_0871; tryptophan synthase beta chain: Daro_0870; tryptophan synthase beta chain: Daro_3711.
- D-Glycerate <=> Hydroxypyruvate. D-Glycerate + NAD+ <=> Hydroxypyruvate + NADH + H+ (R01388, EC 1.1.1.29). Catalysed by glycerate dehydrogenase: Daro_0672.
- D-Glycerate => 2-Phospho-D-glycerate. D-Glycerate + ATP <=> 2-Phospho-D-glycerate + ADP (R08572, EC 2.7.1.165). Catalysed by glycerate 2-kinase: Daro_2118.
- 2-Phospho-D-glycerate <=> 3-Phospho-D-glycerate (R01518, EC 5.4.2.11, 5.4.2.12). Catalysed by 2,3-bisphosphoglycerate-independent phosphoglycerate mutase: Daro_0233; 2,3-bisphosphoglycerate-dependent phosphoglycerate mutase: Daro_0602.

This pathway is Glycine, serine and threonine metabolism - Dechloromonas aromatica.
KEGG pathway dar00260
Class: Metabolism > Amino acid metabolism

Serine is derived from 3-phospho-D-glycerate, an intermediate of glycolysis, and glycine is derived from serine. Threonine is an essential amino acid, which animals cannot synthesize. In bacteria and plants, threonine is derived from aspartate.

Modules complete in this genome
- Threonine biosynthesis, aspartate => homoserine => threonine (M00018)
- Glycine cleavage system (M00621)
